Lipopolysaccharide biosynthesis in Thiomonas bhubaneswarensis

Class: Bacterial outer membrane biogenesis. Proteins placed by automatic annotation (unreviewed entries).

Member: 3-deoxy-8-phosphooctulonate synthase (EC 2.5.1.55). Genes: kdsA (Ga0061069_106162, A0A0K6I4C0)
  D-arabinose 5-phosphate + phosphoenolpyruvate + H2O = 3-deoxy-alpha-D-manno-2-octulosonate-8-phosphate + phosphate [RHEA:14053]
